Peptidoglycan biosynthesis in Prosthecomicrobium pneumaticum

Class: Cell wall biogenesis. Proteins placed by automatic annotation (unreviewed entries).

Member: D-alanine--D-alanine ligase (EC 6.3.2.4). Genes: ddl (GGQ63_002078, A0A7W9L1V5)
  2 D-alanine + ATP = D-alanyl-D-alanine + ADP + phosphate + H(+) [RHEA:11224]
Member: UDP-N-acetylmuramate dehydrogenase (EC 1.3.1.98). Genes: murB (GGQ63_002077, A0A7W9L1X4)
  UDP-N-acetyl-alpha-D-muramate + NADP(+) = UDP-N-acetyl-3-O-(1-carboxyvinyl)-alpha-D-glucosamine + NADPH + H(+) [RHEA:12248]
Member: glutamate racemase (EC 5.1.1.3). Genes: murI (GGQ63_003636, A0A7W9L3H7)
  L-glutamate = D-glutamate [RHEA:12813]
Member: UDP-N-acetylmuramoyl-L-alanine--D-glutamate ligase (EC 6.3.2.9). Genes: murD (GGQ63_002073, A0A7W9FLS4)
  UDP-N-acetyl-alpha-D-muramoyl-L-alanine + D-glutamate + ATP = UDP-N-acetyl-alpha-D-muramoyl-L-alanyl-D-glutamate + ADP + phosphate + H(+) [RHEA:16429]
Member: UDP-N-acetylglucosamine 1-carboxyvinyltransferase (EC 2.5.1.7). Genes: murA (GGQ63_004222, A0A7W9L413)
  phosphoenolpyruvate + UDP-N-acetyl-alpha-D-glucosamine = UDP-N-acetyl-3-O-(1-carboxyvinyl)-alpha-D-glucosamine + phosphate [RHEA:18681]
Member: UDP-N-acetylmuramate--L-alanine ligase (EC 6.3.2.8). Genes: murC (GGQ63_002076, A0A7W9L1W6)
  UDP-N-acetyl-alpha-D-muramate + L-alanine + ATP = UDP-N-acetyl-alpha-D-muramoyl-L-alanine + ADP + phosphate + H(+) [RHEA:23372]
Member: UDP-N-acetylmuramoyl-L-alanyl-D-glutamate--2,6-diaminopimelate ligase (EC 6.3.2.13). Genes: murE (GGQ63_002070, A0A7W9FLT4)
  UDP-N-acetyl-alpha-D-muramoyl-L-alanyl-D-glutamate + meso-2,6-diaminopimelate + ATP = UDP-N-acetyl-alpha-D-muramoyl-L-alanyl-gamma-D-glutamyl-meso-2,6-diaminopimelate + ADP + phosphate + H(+) [RHEA:23676]
Member: peptidoglycan glycosyltransferase (EC 2.4.99.28). Genes: GGQ63_000753 (A0A7W9CUD7), GGQ63_001402 (A0A7W9FKA8), mtgA (GGQ63_002701, A0A7W9FN04), GGQ63_003077 (A0A7W9FNJ9), GGQ63_003239 (A0A7W9FP23)
  [GlcNAc-(1->4)-Mur2Ac(oyl-L-Ala-gamma-D-Glu-L-Lys-D-Ala-D-Ala)](n)-di-trans,octa-cis-undecaprenyl diphosphate + beta-D-GlcNAc-(1->4)-Mur2Ac(oyl-L-Ala-gamma-D-Glu-L-Lys-D-Ala-D-Ala)-di-trans,octa-cis-undecaprenyl diphosphate = [GlcNAc-(1->4)-Mur2Ac(oyl-L-Ala-gamma-D-Glu-L-Lys-D-Ala-D-Ala)](n+1)-di-trans,octa-cis-undecaprenyl diphosphate + di-trans,octa-cis-undecaprenyl diphosphate + H(+) [RHEA:23708]
Member: UDP-N-acetylmuramoyl-tripeptide--D-alanyl-D-alanine ligase (EC 6.3.2.10). Genes: murF (GGQ63_002071, A0A7W9FLS2)
  D-alanyl-D-alanine + UDP-N-acetyl-alpha-D-muramoyl-L-alanyl-gamma-D-glutamyl-meso-2,6-diaminopimelate + ATP = UDP-N-acetyl-alpha-D-muramoyl-L-alanyl-gamma-D-glutamyl-meso-2,6-diaminopimeloyl-D-alanyl-D-alanine + ADP + phosphate + H(+) [RHEA:28374]
Member: phospho-N-acetylmuramoyl-pentapeptide-transferase (EC 2.7.8.13). Genes: mraY (GGQ63_002072, A0A7W9FLS1)
  UDP-N-acetyl-alpha-D-muramoyl-L-alanyl-gamma-D-glutamyl-meso-2,6-diaminopimeloyl-D-alanyl-D-alanine + di-trans,octa-cis-undecaprenyl phosphate = di-trans,octa-cis-undecaprenyl diphospho-N-acetyl-alpha-D-muramoyl-L-alanyl-D-glutamyl-meso-2,6-diaminopimeloyl-D-alanyl-D-alanine + UMP [RHEA:28386]
Member: undecaprenyldiphospho-muramoylpentapeptide beta-N-acetylglucosaminyltransferase (EC 2.4.1.227). Genes: murG (GGQ63_002075, A0A7W9L1V9)
  di-trans,octa-cis-undecaprenyl diphospho-N-acetyl-alpha-D-muramoyl-L-alanyl-D-glutamyl-meso-2,6-diaminopimeloyl-D-alanyl-D-alanine + UDP-N-acetyl-alpha-D-glucosamine = di-trans,octa-cis-undecaprenyl diphospho-[N-acetyl-alpha-D-glucosaminyl-(1->4)]-N-acetyl-alpha-D-muramoyl-L-alanyl-D-glutamyl-meso-2,6-diaminopimeloyl-D-alanyl-D-alanine + UDP + H(+) [RHEA:31227]
Other members. Genes: GGQ63_000172 (A0A7W9CT26), GGQ63_000171 (A0A7W9CT89), GGQ63_001197 (A0A7W9CUG5), GGQ63_001537 (A0A7W9CV55), GGQ63_001595 (A0A7W9CVZ3), GGQ63_000299 (A0A7W9FJ64), GGQ63_000122 (A0A7W9FKQ2), GGQ63_001196 (A0A7W9FL44), GGQ63_002301 (A0A7W9FM62), murJ (GGQ63_003153, A0A7W9FNS5), GGQ63_003842 (A0A7W9FPZ2)
